Organism: Homo sapiens
Evidence: text mining, prediction, high-throughput screens or automatic expansion of pathway diagrams; not curated as such by hand

Text-mined or predicted regulation:
1. Transcription factors without a cited paper, each regulates transcription of [this gene product]: E2F4, ETS1, MITF [PAZAR, DoRothEA confidence D]; SP2 [ENCODE-proximal, ReMap, DoRothEA confidence D]; ZC3H8 [ReMap, DoRothEA confidence D]

Target: LBHD1
Identifier: Q9BQE6
Protein name: LBH domain-containing protein 1